# Base excision repair - Marinitoga aeolica
KEGG pathway maeo03410
Organism: Marinitoga aeolica (Prokaryotes > Bacteria > Thermotogota > Marinitoga)
Derived from the reference map by orthology, which does not show that the pathway is active here.
Only part of this genome's gene assignments is listed here.
Class: Genetic Information Processing > Replication and repair

[Genes]
xth (JRV97_02755): exodeoxyribonuclease III [K01142; EC 3.1.11.2]
ligA (JRV97_10720): DNA ligase (NAD+) [K01972; EC 6.5.1.2]
polA (JRV97_09790): DNA polymerase I [K02335; EC 2.7.7.7]
recJ (JRV97_04430): single-stranded-DNA-specific exonuclease [K07462; EC 3.1.-.-]
nth (JRV97_03965): endonuclease III [K10773; EC 3.2.2.-, 4.2.99.18]
